Galactose metabolism in Paenibacillus borealis

Class: Carbohydrate metabolism. Proteins placed by automatic annotation (unreviewed entries).

Member: galactokinase (EC 2.7.1.6). Genes: galK (PBOR_10120, A0A089LDL2)
  alpha-D-galactose + ATP = alpha-D-galactose 1-phosphate + ADP + H(+) [RHEA:13553]
Member: UDP-glucose--hexose-1-phosphate uridylyltransferase (EC 2.7.7.12). Genes: galT (PBOR_10130, A0A089LAW8)
  alpha-D-galactose 1-phosphate + UDP-alpha-D-glucose = alpha-D-glucose 1-phosphate + UDP-alpha-D-galactose [RHEA:13989]
Member: UDP-glucose 4-epimerase (EC 5.1.3.2). Genes: PBOR_10125 (A0A089ML34)
  UDP-alpha-D-glucose = UDP-alpha-D-galactose [RHEA:22168]
